Tomm40
Organism: Mus musculus (translated from human by orthology)
Identifier: Q9QYA2
Protein name: Mitochondrial import receptor subunit TOM40 homolog

Regulation collected from pathway and interaction resources:
Signalling regulators without a cited paper, each inhibits Tomm40: Igfals, Sod1 [KEGG]
Binding partners, no direction known: Tomm22 [BioGRID, HINT, SPIKE; PMID 17635912, 15644312, 33083003, 33846286, 33961781, 35733257, 17145710]; Tomm7 [HINT, HPRD, SPIKE; PMID 33083003, 33846286, 35733257, 12198123, 17145710]